Organism: Sphingopyxis panaciterrulae. Proteins placed by automatic annotation (unreviewed entries).

Sub-pathway: UDP-alpha-D-glucuronate from UDP-alpha-D-glucose
Step 1 of 1: UDP-glucose 6-dehydrogenase (EC 1.1.1.22). Genes: FHR21_002022 (A0A7W9ERZ5)
  UDP-alpha-D-glucose + 2 NAD(+) + H2O = UDP-alpha-D-glucuronate + 2 NADH + 3 H(+) [RHEA:23596]

Pathway: UDP-alpha-D-glucuronate biosynthesis (nucleotide-sugar biosynthesis) in Sphingopyxis panaciterrulae.
